MapMan bin: Protein biosynthesis > mRNA quality control > NGD No-Go Decay > Ribosome-associated Quality Control (RQC) complex
Species: Phyllostachys edulis
Database: MapMan bin assignment (PLAZA 5.0)
Identifier: 17.3.3.2
Parent bin: Protein biosynthesis > mRNA quality control > NGD No-Go Decay
Child terms with annotated genes: Protein biosynthesis > mRNA quality control > NGD No-Go Decay > Ribosome-associated Quality Control (RQC) complex > E3 ubiquitin ligase component LTN1 (2); Protein biosynthesis > mRNA quality control > NGD No-Go Decay > Ribosome-associated Quality Control (RQC) complex > component RQC1 (2); Protein biosynthesis > mRNA quality control > NGD No-Go Decay > Ribosome-associated Quality Control (RQC) complex > component RQC2 (1)

Protein biosynthesis > mRNA quality control > NGD No-Go Decay > Ribosome-associated Quality Control (RQC) complex > E3 ubiquitin ligase component LTN1 (2):
- PH02Gene28423
- PH02Gene38659

Protein biosynthesis > mRNA quality control > NGD No-Go Decay > Ribosome-associated Quality Control (RQC) complex > component RQC1 (2):
- PH02Gene04707
- PH02Gene07164

Protein biosynthesis > mRNA quality control > NGD No-Go Decay > Ribosome-associated Quality Control (RQC) complex > component RQC2 (1):
- PH02Gene12362
